Pathway: Folate transport and metabolism - Qipengyuania citrea
KEGG pathway qci04981
Organism: Qipengyuania citrea (Prokaryotes > Bacteria > Alphaproteobacteria > Qipengyuania)
Projected from a reference pathway through KEGG orthologs, so not all of it need apply to this organism.
Class: Organismal Systems > Digestive system

[Genes]
  NCF85_04910: 5-formyltetrahydrofolate cyclo-ligase [K01934; EC 6.3.3.2]
  NCF85_14330: dihydrofolate reductase [K00287; EC 1.5.1.3]
  NCF85_05340: serine hydroxymethyltransferase [K00600; EC 2.1.2.1]
  thyA (NCF85_04880): thymidylate synthase [K00560; EC 2.1.1.45]
  NCF85_01030: homocysteine S-methyltransferase family protein [K00548; EC 2.1.1.13]
  metH (NCF85_01040): methionine synthase [K00548; EC 2.1.1.13]
